Glycosphingolipid biosynthesis - ganglio series - Pleurodeles waltl (Iberian ribbed newt)
KEGG pathway pwl00604
Organism: Pleurodeles waltl (Iberian ribbed newt) (Eukaryotes > Animals > Amphibians > Caudata)
Genes are placed on KEGG's reference pathway by orthology. The organism may not use every step.
Class: Metabolism > Glycan biosynthesis and metabolism

## Glycosphingolipid biosynthesis, ganglio series, LacCer => GT3 (module M00069, complete in this genome)
1. Lactosylceramide => GM3. CMP-N-acetylneuraminate + Lactosylceramide <=> CMP + GM3 (R05937, EC 2.4.3.9). Catalysed by lactosylceramide alpha-2,3-sialyltransferase (sialyltransferase 9): ST3GAL5 (138249962).
2. GM3 => GD3. CMP-N-acetylneuraminate + GM3 <=> CMP + GD3 (R05940, EC 2.4.3.8). Catalysed by alpha-N-acetylneuraminate alpha-2,8-sialyltransferase (sialyltransferase 8A): ST8SIA1 (138287762).
3. GD3 => GT3. CMP-N-acetylneuraminate + GD3 <=> CMP + GT3 (R05947, EC 2.4.3.8). Catalysed by alpha-N-acetyl-neuraminate alpha-2,8-sialyltransferase (sialyltransferase 8E): ST8SIA5 (138272874); alpha-N-acetylneuraminate alpha-2,8-sialyltransferase (sialyltransferase 8A): ST8SIA1.

## Further reactions
* Lactosylceramide => GA2. UDP-N-acetyl-D-galactosamine + Lactosylceramide <=> UDP + GA2 (R05938, EC 2.4.1.92). Catalysed by (N-Acetylneuraminyl)-galactosylglucosylceramide N-acetylgalactosaminyltransferase: B4GALNT1 (138292308).
* Asialo-GM1 => GM1b. CMP-N-acetylneuraminate + Asialo-GM1 <=> CMP + GM1b (R05957, EC 2.4.3.2). Catalysed by beta-galactoside alpha-2,3-sialyltransferase (sialyltransferase 4A): ST3GAL1 (138282840); beta-galactoside alpha-2,3-sialyltransferase (sialyltransferase 4B): ST3GAL2 (138268124).
* GM1b => GD1c. CMP-N-acetylneuraminate + GM1b <=> CMP + GD1c (R05958). Catalysed by alpha-N-acetyl-neuraminate alpha-2,8-sialyltransferase (sialyltransferase 8E): ST8SIA5.
* GM1b => GD1a. CMP-N-acetylneuraminate + GM1b <=> CMP + GD1a (R05959, EC 2.4.3.7). Catalysed by N-acetylgalactosaminide alpha-2,6-sialyltransferase (sialyltransferase 7C): ST6GALNAC3 (138293179); N-acetylgalactosaminide alpha-2,6-sialyltransferase (sialyltransferase 7D): ST6GALNAC4 (138299028); N-acetylgalactosaminide alpha-2,6-sialyltransferase (sialyltransferase 7E): ST6GALNAC5 (138293178); N-acetylgalactosaminide alpha-2,6-sialyltransferase (sialyltransferase 7F): ST6GALNAC6 (138299029).
* GM3 => GM2. UDP-N-acetyl-D-galactosamine + GM3 <=> UDP + GM2 (R05939, EC 2.4.1.92). Catalysed by (N-Acetylneuraminyl)-galactosylglucosylceramide N-acetylgalactosaminyltransferase: B4GALNT1.
* GM1 => GD1a. CMP-N-acetylneuraminate + GM1 <=> CMP + GD1a (R05942, EC 2.4.3.2). Catalysed by beta-galactoside alpha-2,3-sialyltransferase (sialyltransferase 4A): ST3GAL1; beta-galactoside alpha-2,3-sialyltransferase (sialyltransferase 4B): ST3GAL2.
* GD1a => GT1a. CMP-N-acetylneuraminate + GD1a <=> CMP + GT1a (R05943, EC 2.4.3.-). Catalysed by alpha-N-acetyl-neuraminate alpha-2,8-sialyltransferase (sialyltransferase 8E): ST8SIA5.
* GD1a => GT1aalpha. CMP-N-acetylneuraminate + GD1a <=> CMP + GT1aalpha (R05945). Catalysed by N-acetylgalactosaminide alpha-2,6-sialyltransferase (sialyltransferase 7F): ST6GALNAC6.
* GM1 => GM2. GM1 + H2O <=> GM2 + D-Galactose (R06010, EC 3.2.1.23). Catalysed by beta-galactosidase: GLB1 (138266011).
* GM2 => GM3. GM2 + H2O <=> GM3 + N-Acetyl-D-galactosamine (R06004, EC 3.2.1.52). Catalysed by hexosaminidase: HEXA (138283967), HEXB (138284753).
* GD3 => GD2. UDP-N-acetyl-D-galactosamine + GD3 <=> UDP + GD2 (R05946, EC 2.4.1.92). Catalysed by (N-Acetylneuraminyl)-galactosylglucosylceramide N-acetylgalactosaminyltransferase: B4GALNT1.
* GD1b => GT1b. CMP-N-acetylneuraminate + GD1b <=> CMP + GT1b (R05949, EC 2.4.3.2). Catalysed by beta-galactoside alpha-2,3-sialyltransferase (sialyltransferase 4A): ST3GAL1; beta-galactoside alpha-2,3-sialyltransferase (sialyltransferase 4B): ST3GAL2.
* GT1b => GQ1b. CMP-N-acetylneuraminate + GT1b <=> CMP + GQ1b (R05950, EC 2.4.99.-). Catalysed by alpha-N-acetyl-neuraminate alpha-2,8-sialyltransferase (sialyltransferase 8E): ST8SIA5.
* GT1b => GQ1balpha. CMP-N-acetylneuraminate + GT1b <=> CMP + GQ1balpha (R05951). Catalysed by N-acetylgalactosaminide alpha-2,6-sialyltransferase (sialyltransferase 7F): ST6GALNAC6.
* GT3 => GT2. UDP-N-acetyl-D-galactosamine + GT3 <=> UDP + GT2 (R05952, EC 2.4.1.92). Catalysed by (N-Acetylneuraminyl)-galactosylglucosylceramide N-acetylgalactosaminyltransferase: B4GALNT1.

## Other genes on the map
* SLC33A1 (138265516): MFS transporter, PAT family, solute carrier family 33 (acetyl-CoA transportor), member 1 [K03372; EC 2.3.1.-]

## Modules complete in this genome
* Glycosphingolipid biosynthesis, ganglio series, LacCer => GT3 (M00069)
